D-ribose degradation in Vibrio navarrensis

Class: Carbohydrate metabolism. Proteins placed by automatic annotation (unreviewed entries).

Sub-pathway: D-ribose 5-phosphate from beta-D-ribopyranose
Step 1 of 2: D-ribose pyranase (EC 5.4.99.62). Genes: rbsD (EA26_12050, A0A099LWF7)
  beta-D-ribopyranose = beta-D-ribofuranose [RHEA:25432]
Step 2 of 2: ribokinase (EC 2.7.1.15). Genes: rbsK (EA26_12030, A0A099MDN3)
  D-ribose + ATP = D-ribose 5-phosphate + ADP + H(+) [RHEA:13697]
